Solute transport > primary active transport
Ostreococcus lucimarinus, MapMan bin assignment (Mercator4 X4, Ensembl Plants 39)

Identifier: 24.1
Parent bin: Solute transport
Child terms with annotated genes: Solute transport > primary active transport > V-type ATPase complex (14); Solute transport > primary active transport > P-type ATPase superfamily (15); Solute transport > primary active transport > ABC superfamily (13); Solute transport > primary active transport > VHP PPase family (2)

Solute transport > primary active transport > V-type ATPase complex (14):
OSTLU_87859 OSTLU_88668 OSTLU_15055 OSTLU_13768 OSTLU_50597 OSTLU_14631 OSTLU_46292 OSTLU_7408 OSTLU_35397 VatL OSTLU_88387 OSTLU_9572 OSTLU_32674 VaoD

Solute transport > primary active transport > P-type ATPase superfamily (15):
- OSTLU_29095 (P-ATPase family transporter: calcium ion)
- OSTLU_164 (P-ATPase family transporter: calcium ion)
- HMA1 (P-ATPase family transporter: cadmium/zinc ion; heavy metal translocating P-type ATPase family-like protein)
- OSTLU_1206 (P-ATPase family transporter: zinc/lead/cadmium/mercury ion)
- OSTLU_49740 (P-ATPase family transporter: phospholipid)
- HMA3 (P-ATPase family transporter: copper ion; heavy metal transporting P-type ATPase-like protein)
- OSTLU_40728 (P-ATPase family transporter: calcium ion)
- HMA4 (P-ATPase family transporter: copper ion; heavy metal translocating P-type ATPase-like protein)
- HMA2 (P-ATPase family transporter: copper ion; heavy metal transporting P-type ATPase-like protein)
- OSTLU_44624 (predicted protein)
- OSTLU_516 (P-ATPase family transporter: cation)
- OSTLU_43082 (P-ATPase family transporter: cadmium ion)
- OSTLU_14777 (P-ATPase family transporter: calcium ion)
- OSTLU_41354 (P-ATPase family transporter: proton)
- OSTLU_199 (P-ATPase family transporter: cation)

Solute transport > primary active transport > ABC superfamily (13):
- OSTLU_10028 (ABC(ABCD) family transporter: long-chain fatty acid)
- OSTLU_13171 (ABC(ABCB) family transporter: mitochondrial ATM1-like protein (ABCB))
- OSTLU_1441 (ABC(ABCG) family transporter: multidrug)
- OSTLU_14894 (ABC(ABCG) family transporter: White protein-like protein (ABCG))
- OSTLU_28662 (ABC(ABCB) family transporter: mitochondrial homolog (ABCB))
- OSTLU_35308 (ABC(ABCG) family transporter: pleiotropic drug)
- OSTLU_35503 (ABC(ABCC) family transporter: multispecific organic anion/multidrug (ABCC))
- OSTLU_38326 (ABC(ABCG) family transporter: multidrug)
- OSTLU_42103 (ABC(ATP-binding) family transporter)
- OSTLU_43996 (ABC(ABCD) family transporter: long-chain fatty acid (ALDP-like protein))
- OSTLU_48483 (ABC(ABCB) family transporter: multidrug (P-glycoprotein-like protein) (ABCB))
- OSTLU_50812 (ABC(ABCB) family transporter: mitochondrial ATM1-like protein (ABCB))
- OSTLU_992 (ABC(ABCG) family transporter: White protein-like protein (ABCG))

Solute transport > primary active transport > VHP PPase family (2):
- OSTLU_31307 (H+-PPase family transporter: proton)
- OSTLU_39838 (H+-PPase family transporter: proton)
